DNA damage response > mismatch repair (MMR) > MLH1-PMS1 heterodimer > component PMS1
Setaria viridis, MapMan bin assignment (PLAZA 5.0)

Identifier: 14.7.2.2
Parent bin: DNA damage response > mismatch repair (MMR) > MLH1-PMS1 heterodimer

Genes assigned to this bin (1):
- LOC117861658 (DNA mismatch repair protein PMS1)
